Sulfoquinovose metabolism - Hydrogenobaculum sp. Y04AAS1
KEGG pathway hya00566
Organism: Hydrogenobaculum sp. Y04AAS1 (Prokaryotes > Bacteria > Aquificota > Hydrogenobaculum)
The steps and any description are KEGG's general ones. This genome's genes are matched to them by orthology.

Reactions
- (2S)-3-Sulfolactaldehyde => (S)-3-Sulfolactate. (2S)-3-Sulfolactaldehyde + NADP+ + H2O <=> (S)-3-Sulfolactate + NADPH + H+ (R11678, EC 1.2.1.97). Catalysed by 3-sulfolactaldehyde dehydrogenase: HY04AAS1_0544.
- Links (2S)-3-Sulfolactaldehyde and (S)-3-Sulfolactate. (2S)-3-Sulfolactaldehyde + NAD+ + H2O <=> (S)-3-Sulfolactate + NADH + H+ (R11677, EC 1.2.1.97). Catalysed by 3-sulfolactaldehyde dehydrogenase: HY04AAS1_0544.
- (2R)-3-Sulfolactate <=> 3-Sulfopyruvate. (2R)-3-Sulfolactate + NAD+ <=> 3-Sulfopyruvate + NADH + H+ (R07136, EC 1.1.1.37). Catalysed by malate dehydrogenase: HY04AAS1_0605.
